# Valine, leucine and isoleucine degradation - Paraburkholderia bryophila
KEGG pathway pbry00280
Organism: Paraburkholderia bryophila (Prokaryotes > Bacteria > Betaproteobacteria > Paraburkholderia)
Projected from a reference pathway through KEGG orthologs, so not all of it need apply to this organism.
Class: Metabolism > Amino acid metabolism

Leucine degradation, leucine => acetoacetate + acetyl-CoA (module M00036, complete in this genome)
(1) L-Leucine <=> 4-Methyl-2-oxopentanoate. L-Leucine + 2-Oxoglutarate <=> 4-Methyl-2-oxopentanoate + L-Glutamate (R01090, EC 2.6.1.42). Catalysed by branched-chain amino acid aminotransferase: NDK50_17485.
(2) 4-Methyl-2-oxopentanoate + Enzyme N6-(lipoyl)lysine => [Dihydrolipoyllysine-residue (2-methylpropanoyl)transferase] S-(3-methylbutanoyl)dihydrolipoyllysine. 4-Methyl-2-oxopentanoate + Thiamin diphosphate <=> 3-Methyl-1-hydroxybutyl-ThPP + CO2 (R07601, EC 1.2.4.4). Catalysed by 2-oxoisovalerate dehydrogenase E1 component subunit alpha: NDK50_31505; 2-oxoisovalerate dehydrogenase E1 component subunit beta: NDK50_31500. Then: 3-Methyl-1-hydroxybutyl-ThPP + Enzyme N6-(lipoyl)lysine <=> [Dihydrolipoyllysine-residue (2-methylpropanoyl)transferase] S-(3-methylbutanoyl)dihydrolipoyllysine + Thiamin diphosphate (R07602, EC 1.2.4.4). Catalysed by 2-oxoisovalerate dehydrogenase E1 component subunit alpha: NDK50_31505; 2-oxoisovalerate dehydrogenase E1 component subunit beta: NDK50_31500.
(3) [Dihydrolipoyllysine-residue (2-methylpropanoyl)transferase] S-(3-methylbutanoyl)dihydrolipoyllysine => 3-Methylbutanoyl-CoA + Enzyme N6-(dihydrolipoyl)lysine. 3-Methylbutanoyl-CoA + Enzyme N6-(dihydrolipoyl)lysine <=> CoA + [Dihydrolipoyllysine-residue (2-methylpropanoyl)transferase] S-(3-methylbutanoyl)dihydrolipoyllysine (R04097, EC 2.3.1.168). Catalysed by 2-oxoisovalerate dehydrogenase E2 component (dihydrolipoyl transacylase): NDK50_31495.
(4) Enzyme N6-(dihydrolipoyl)lysine => Enzyme N6-(lipoyl)lysine. Enzyme N6-(dihydrolipoyl)lysine + NAD+ <=> Enzyme N6-(lipoyl)lysine + NADH + H+ (R07618, EC 1.8.1.4). Catalysed by dihydrolipoyl dehydrogenase: lpdA (NDK50_07160), lpdA (NDK50_13385), lpdA (NDK50_26900), lpdA (NDK50_31490).
(5) From the product of step 3: 3-Methylbutanoyl-CoA => 3-Methylcrotonyl-CoA. 3-Methylbutanoyl-CoA + FAD <=> 3-Methylcrotonyl-CoA + FADH2 (R04095, EC 1.3.8.4, 1.3.8.7). Catalysed by acyl-CoA dehydrogenase: NDK50_05450, NDK50_07495, NDK50_31940; isovaleryl-CoA dehydrogenase: NDK50_26850.
(6) 3-Methylcrotonyl-CoA => 3-Methylglutaconyl-CoA. ATP + 3-Methylcrotonyl-CoA + HCO3- <=> ADP + Orthophosphate + 3-Methylglutaconyl-CoA (R04138, EC 6.4.1.4). Catalysed by 3-methylcrotonyl-CoA carboxylase alpha subunit: NDK50_26865; 3-methylcrotonyl-CoA carboxylase beta subunit: NDK50_26855.
(7) 3-Methylglutaconyl-CoA <=> (S)-3-Hydroxy-3-methylglutaryl-CoA. (S)-3-Hydroxy-3-methylglutaryl-CoA <=> 3-Methylglutaconyl-CoA + H2O (R02085, EC 4.2.1.18). Catalysed by methylglutaconyl-CoA hydratase: NDK50_26860.
(8) (S)-3-Hydroxy-3-methylglutaryl-CoA => Acetoacetate. (S)-3-Hydroxy-3-methylglutaryl-CoA <=> Acetyl-CoA + Acetoacetate (R01360, EC 4.1.3.4). Catalysed by hydroxymethylglutaryl-CoA lyase: NDK50_01120, NDK50_03090, NDK50_36145.

Further reactions
L-Leucine <=> 4-Methyl-2-oxopentanoate. L-Leucine + H2O + NAD+ <=> 4-Methyl-2-oxopentanoate + Ammonia + NADH + H+ (R01088, EC 1.4.1.9). Catalysed by leucine dehydrogenase: NDK50_02065.
3-Methyl-2-oxobutanoic acid + Thiamin diphosphate => 2-Methyl-1-hydroxypropyl-ThPP. 3-Methyl-2-oxobutanoic acid + Thiamin diphosphate <=> 2-Methyl-1-hydroxypropyl-ThPP + CO2 (R07599, EC 1.2.4.4). Catalysed by 2-oxoisovalerate dehydrogenase E1 component subunit alpha: NDK50_31505; 2-oxoisovalerate dehydrogenase E1 component subunit beta: NDK50_31500.
2-Methyl-1-hydroxypropyl-ThPP + Enzyme N6-(lipoyl)lysine <=> [Dihydrolipoyllysine-residue (2-methylpropanoyl)transferase] S-(2-methylpropanoyl)dihydrolipoyllysine + Thiamin diphosphate (R07600, EC 1.2.4.4). Catalysed by 2-oxoisovalerate dehydrogenase E1 component subunit alpha: NDK50_31505; 2-oxoisovalerate dehydrogenase E1 component subunit beta: NDK50_31500.
(S)-3-Methyl-2-oxopentanoic acid + Thiamin diphosphate => 2-Methyl-1-hydroxybutyl-ThPP. (S)-3-Methyl-2-oxopentanoic acid + Thiamin diphosphate <=> 2-Methyl-1-hydroxybutyl-ThPP + CO2 (R07603, EC 1.2.4.4). Catalysed by 2-oxoisovalerate dehydrogenase E1 component subunit alpha: NDK50_31505; 2-oxoisovalerate dehydrogenase E1 component subunit beta: NDK50_31500.
Enzyme N6-(lipoyl)lysine + 2-Methyl-1-hydroxybutyl-ThPP => [Dihydrolipoyllysine-residue (2-methylpropanoyl)transferase] S-(2-methylbutanoyl)dihydrolipoyllysine + Thiamin diphosphate. 2-Methyl-1-hydroxybutyl-ThPP + Enzyme N6-(lipoyl)lysine <=> [Dihydrolipoyllysine-residue (2-methylpropanoyl)transferase] S-(2-methylbutanoyl)dihydrolipoyllysine + Thiamin diphosphate (R07604, EC 1.2.4.4). Catalysed by 2-oxoisovalerate dehydrogenase E1 component subunit alpha: NDK50_31505; 2-oxoisovalerate dehydrogenase E1 component subunit beta: NDK50_31500.
[Dihydrolipoyllysine-residue (2-methylpropanoyl)transferase] S-(2-methylbutanoyl)dihydrolipoyllysine => (S)-2-Methylbutanoyl-CoA + Enzyme N6-(dihydrolipoyl)lysine. (S)-2-Methylbutanoyl-CoA + Enzyme N6-(dihydrolipoyl)lysine <=> CoA + [Dihydrolipoyllysine-residue (2-methylpropanoyl)transferase] S-(2-methylbutanoyl)dihydrolipoyllysine (R03174, EC 2.3.1.168). Catalysed by 2-oxoisovalerate dehydrogenase E2 component (dihydrolipoyl transacylase): NDK50_31495.
(S)-2-Methylbutanoyl-CoA => 2-Methylbut-2-enoyl-CoA. (S)-2-Methylbutanoyl-CoA + Acceptor <=> 2-Methylbut-2-enoyl-CoA + Reduced acceptor (R03172, EC 1.3.8.7). Catalysed by acyl-CoA dehydrogenase: NDK50_05450, NDK50_07495, NDK50_31940.
2-Methylbut-2-enoyl-CoA => (2S,3S)-3-Hydroxy-2-methylbutanoyl-CoA. (2S,3S)-3-Hydroxy-2-methylbutanoyl-CoA <=> 2-Methylbut-2-enoyl-CoA + H2O (R04204, EC 4.2.1.17). Catalysed by enoyl-CoA hydratase: NDK50_18655.
2-Methylacetoacetyl-CoA => Propanoyl-CoA + Acetyl-CoA. Propanoyl-CoA + Acetyl-CoA <=> CoA + 2-Methylacetoacetyl-CoA (R00927, EC 2.3.1.16). Catalysed by acetyl-CoA acyltransferase: NDK50_02295, NDK50_09090, NDK50_32910, NDK50_32940.
Acetyl-CoA <=> Acetoacetyl-CoA. 2 Acetyl-CoA <=> CoA + Acetoacetyl-CoA (R00238, EC 2.3.1.16, 2.3.1.9). Catalysed by acetyl-CoA C-acetyltransferase: NDK50_09090, NDK50_32910, NDK50_32940, NDK50_01205, NDK50_07320, NDK50_08760, NDK50_08795; acetyl-CoA acyltransferase: NDK50_02295, NDK50_09090, NDK50_32910, NDK50_32940.
[Dihydrolipoyllysine-residue (2-methylpropanoyl)transferase] S-(2-methylpropanoyl)dihydrolipoyllysine => 2-Methylpropanoyl-CoA + Enzyme N6-(dihydrolipoyl)lysine. 2-Methylpropanoyl-CoA + Enzyme N6-(dihydrolipoyl)lysine <=> CoA + [Dihydrolipoyllysine-residue (2-methylpropanoyl)transferase] S-(2-methylpropanoyl)dihydrolipoyllysine (R02662, EC 2.3.1.168). Catalysed by 2-oxoisovalerate dehydrogenase E2 component (dihydrolipoyl transacylase): NDK50_31495.
2-Methylpropanoyl-CoA => 2-Methylprop-2-enoyl-CoA. 2-Methylpropanoyl-CoA + Acceptor <=> 2-Methylprop-2-enoyl-CoA + Reduced acceptor (R02661, EC 1.3.8.7). Catalysed by acyl-CoA dehydrogenase: NDK50_05450, NDK50_07495, NDK50_31940.
2-Methylprop-2-enoyl-CoA => (S)-3-Hydroxyisobutyryl-CoA. 2-Methylprop-2-enoyl-CoA + H2O <=> (S)-3-Hydroxyisobutyryl-CoA (R04224, EC 4.2.1.17). Catalysed by enoyl-CoA hydratase: NDK50_18655.
(S)-3-Hydroxyisobutyrate <=> (S)-Methylmalonate semialdehyde. (S)-3-Hydroxyisobutyrate + NAD+ <=> (S)-Methylmalonate semialdehyde + NADH + H+ (R05066, EC 1.1.1.31). Catalysed by 3-hydroxyisobutyrate dehydrogenase: mmsB (NDK50_27390), NDK50_34200.
(S)-Methylmalonate semialdehyde => Methylmalonate. (S)-Methylmalonate semialdehyde + NAD+ + H2O <=> Methylmalonate + NADH + H+ (R03869, EC 1.2.1.3). Catalysed by aldehyde dehydrogenase (NAD+): NDK50_04420, NDK50_05845, NDK50_06445, NDK50_32770, NDK50_33480, NDK50_33660.
3-Methylcrotonyl-CoA <=> 3-Hydroxyisovaleryl-CoA. 3-Hydroxyisovaleryl-CoA <=> 3-Methylcrotonyl-CoA + H2O (R04137, EC 4.2.1.17). Catalysed by enoyl-CoA hydratase: NDK50_18655.
Acetoacetate <=> Acetoacetyl-CoA. Succinyl-CoA + Acetoacetate <=> Succinate + Acetoacetyl-CoA (R00410, EC 2.8.3.5). Catalysed by 3-oxoacid CoA-transferase subunit A: NDK50_14350; 3-oxoacid CoA-transferase subunit B: NDK50_14345.
L-Valine <=> 3-Methyl-2-oxobutanoic acid. L-Valine + 2-Oxoglutarate <=> 3-Methyl-2-oxobutanoic acid + L-Glutamate (R01214, EC 2.6.1.42). Catalysed by branched-chain amino acid aminotransferase: NDK50_17485.
L-Valine <=> 3-Methyl-2-oxobutanoic acid. L-Valine + H2O + NAD+ <=> 3-Methyl-2-oxobutanoic acid + Ammonia + NADH + H+ (R01434, EC 1.4.1.9). Catalysed by leucine dehydrogenase: NDK50_02065.
2-Methyl-3-oxopropanoate => Propanoyl-CoA. 2-Methyl-3-oxopropanoate + CoA + NAD+ <=> Propanoyl-CoA + CO2 + NADH + H+ (R00922, EC 1.2.1.27). Catalysed by malonate-semialdehyde dehydrogenase (acetylating) / methylmalonate-semialdehyde dehydrogenase: NDK50_20905, NDK50_27385, NDK50_31135.
L-Isoleucine <=> (S)-3-Methyl-2-oxopentanoic acid. L-Isoleucine + 2-Oxoglutarate <=> (S)-3-Methyl-2-oxopentanoic acid + L-Glutamate (R02199, EC 2.6.1.42). Catalysed by branched-chain amino acid aminotransferase: NDK50_17485.
L-3-Aminoisobutanoate <=> (S)-Methylmalonate semialdehyde. L-Alanine + (S)-Methylmalonate semialdehyde <=> Pyruvate + L-3-Aminoisobutanoate (R04187, EC 2.6.1.18). Catalysed by beta-alanine--pyruvate transaminase: NDK50_24165.

Modules complete in this genome
Leucine degradation, leucine => acetoacetate + acetyl-CoA (M00036)
